Organism: Empedobacter tilapiae. Proteins placed by automatic annotation (unreviewed entries).

Sub-pathway: CMP-3-deoxy-D-manno-octulosonate from 3-deoxy-D-manno-octulosonate and CTP
Step 1 of 1: 3-deoxy-manno-octulosonate cytidylyltransferase (EC 2.7.7.38). Genes: kdsB (E4J94_01415, A0A4Z1BVT9)
  3-deoxy-alpha-D-manno-oct-2-ulosonate + CTP = CMP-3-deoxy-beta-D-manno-octulosonate + diphosphate [RHEA:23448]

Pathway: CMP-3-deoxy-D-manno-octulosonate biosynthesis (nucleotide-sugar biosynthesis) in Empedobacter tilapiae.
